# Phaeobacter inhibens M628

Carbohydrate-active enzymes of this genome, by CAZy family (locus or protein name [GenBank protein]).
Taxonomy ID: 221822
Lineage: cellular organisms; Bacteria; Pseudomonadati; Pseudomonadota; Alphaproteobacteria; Rhodobacterales; Roseobacteraceae; Phaeobacter
Glycoside Hydrolases (GH) in 26 proteins; GlycosylTransferases (GT) in 54 proteins; Carbohydrate Esterases (CE) in 5 proteins; Carbohydrate-Binding Modules (CBM) in 4 proteins

GH1 (1): K4L02_03820 [UWR65376.1]
GH3 (1): K4L02_05485 (NagZ) [UWR65691.1]
GH13 (1): K4L02_03845 [UWR65381.1]
GH16 (1): K4L02_18980 [UWR66518.1]
GH18+CE4+GT2 (1): K4L02_00730 [UWR64798.1]
GH23 (6): K4L02_14410 [UWR63923.1]; K4L02_07875 [UWR66411.1]; K4L02_07900 [UWR66136.1]; K4L02_06985 [UWR65970.1]; K4L02_03030 [UWR65225.1]; K4L02_09675 [UWR63046.1]
GH25 (1): K4L02_14915 [UWR64021.1]
GH36 (1): K4L02_03590 [UWR65334.1]
GH42 (1): K4L02_03560 [UWR65328.1]
GH102 (1): K4L02_17740 [UWR64544.1]
GH103 (5): K4L02_18355 [UWR64657.1]; K4L02_18675 [UWR66644.1]; K4L02_06165 [UWR65818.1]; K4L02_18615 [UWR66633.1]; K4L02_16050 [UWR64233.1]
GH108 (1): K4L02_09130 [UWR62943.1]
GH186 (1): K4L02_06070 [UWR65799.1]
GH188 (1): K4L02_06450 [UWR65873.1]
GHnc (3): K4L02_16805 [UWR64366.1]; K4L02_09465 [UWR63008.1]; K4L02_17985 [UWR66496.1]
GT1 (2): K4L02_02110 [UWR65050.1]; K4L02_02130 [UWR65054.1]
GT2 (16): K4L02_02645 [UWR65150.1]; K4L02_19425 [UWR66720.1]; K4L02_06065 (MdoH) [UWR65798.1]; K4L02_13850 [UWR63821.1]; K4L02_02640 [UWR65149.1]; K4L02_19455 [UWR66724.1]; K4L02_03270 [UWR65272.1]; K4L02_02485 [UWR65120.1]; K4L02_18970 [UWR66516.1]; K4L02_18965 [UWR66515.1]; K4L02_02595 [UWR65140.1]; K4L02_08875 [UWR66316.1]; K4L02_01095 [UWR64861.1]; K4L02_18940 [UWR66692.1]; K4L02_02620 [UWR65145.1]; K4L02_18945 [UWR66511.1]
GT4 (6): K4L02_02590 [UWR65139.1]; K4L02_04980 [UWR65596.1]; K4L02_02125 [UWR65053.1]; K4L02_02120 (fragment) [UWR65052.1]; K4L02_19615 [UWR66713.1]; K4L02_19460 [UWR66725.1]
GT11 (1): K4L02_16680 [UWR66486.1]
GT14 (2): K4L02_14690 [UWR63977.1]; K4L02_18105 [UWR64613.1]
GT19 (1): K4L02_07080 (LpxB) [UWR65989.1]
GT25 (1): K4L02_16655 [UWR64338.1]
GT26 (1): K4L02_02635 [UWR65148.1]
GT28 (1): K4L02_04700 [UWR65541.1]
GT30 (2): K4L02_16900 [UWR64385.1]; K4L02_04985 [UWR65597.1]
GT32+GTnc (1): K4L02_11515 [UWR63389.1]
GT41 (3): K4L02_15780 [UWR64182.1]; K4L02_09325 [UWR62980.1]; K4L02_07645 [UWR66095.1]
GT51 (4): K4L02_10365 [UWR63175.1]; K4L02_14625 [UWR63964.1]; K4L02_18185 (MtgA) [UWR64626.1]; K4L02_00435 (PbpC) [UWR64739.1]
GT107+GT107 (1): K4L02_04345 [UWR65476.1]
GT119 (2): K4L02_13195 (RodA) [UWR63696.1]; K4L02_04695 (FtsW) [UWR65540.1]
GTnc (8): K4L02_11520 [UWR63390.1]; K4L02_19195 [UWR66698.1]; K4L02_05365 [UWR65670.1]; K4L02_12275 [UWR63532.1]; K4L02_17365 [UWR66491.1]; K4L02_18935 [UWR66510.1]; K4L02_18100 [UWR64612.1]; K4L02_05805 [UWR65747.1]
CE4 (1): K4L02_02680 (PuuE) [UWR65157.1]
CE9 (2): K4L02_10880 [UWR63268.1]; K4L02_13870 (NagA) [UWR63825.1]
CE11 (1): K4L02_04745 (LpxC) [UWR65550.1]
CBM50 (3): K4L02_00175 [UWR64696.1]; K4L02_00170 [UWR64695.1]; K4L02_09885 [UWR63083.1]
CBM50+CBM50 (1): K4L02_05270 [UWR65653.1]